# External stimuli response > virus > tobamovirus multiplication > small GTPase (ARL8)

Organism: Anthoceros agrestis
Source: MapMan bin assignment (PLAZA 5.0)

Genes assigned to this bin (1):
- AagrBONN_evm.TU.Sc2ySwM_344.4165

Identifier: 26.11.2.4
Parent bin: External stimuli response > virus > tobamovirus multiplication
